Organism: Oryza sativa ssp. japonica
Source: MapMan bin assignment (PLAZA 5.0)

Genes assigned to this bin (2):
- LOC4330631 (ADP-ribosylation factor-like protein 8c)
- LOC4331969 (ADP-ribosylation factor-like protein 8a)

MapMan bin: External stimuli response > virus > tobamovirus multiplication > small GTPase (ARL8)
Identifier: 26.11.2.4
Parent bin: External stimuli response > virus > tobamovirus multiplication
